Prephenate biosynthesis in Paracidovorax valerianellae

Class: Metabolic intermediate biosynthesis. Proteins placed by automatic annotation (unreviewed entries).

Sub-pathway: prephenate from chorismate
Step 1 of 1: chorismate mutase (EC 5.4.99.5); prephenate dehydratase (EC 4.2.1.51). Genes: SAMN05192589_101310 (A0A1G6J3Y3)
  chorismate = prephenate [RHEA:13897]
  prephenate + H(+) = 3-phenylpyruvate + CO2 + H2O [RHEA:21648]
